# FANhyb_rscf00000701.1.g00002.1 targets

Organism: Fragaria x ananassa
Source: PlantRegMap
Method: promoter scan with the factor's binding motif, no further support

Genes with the motif in their promoter (175):
FANhyb_icon00000320_a.1.g00001.1, FANhyb_icon00000569_a.1.g00001.1, FANhyb_icon00000768_a.1.g00001.1, FANhyb_icon00002205_a.1.g00001.1, FANhyb_icon00002878_a.1.g00001.1, FANhyb_icon00003169_a.1.g00001.1, FANhyb_icon00003341_a.1.g00001.1, FANhyb_icon00003992_a.1.g00001.1, FANhyb_icon00004242_a.1.g00001.1, FANhyb_icon00004765_a.1.g00001.1, FANhyb_icon00005792_a.1.g00001.1, FANhyb_icon00006136_a.1.g00001.1, FANhyb_icon00006156_a.1.g00001.1, FANhyb_icon00008549_a.1.g00001.1, FANhyb_icon00008636_a.1.g00001.1, FANhyb_icon00008884_a.1.g00001.1, FANhyb_icon00009248_a.1.g00001.1, FANhyb_icon00010278_a.1.g00001.1, FANhyb_icon00011297_a.1.g00001.1, FANhyb_icon00011669_a.1.g00001.1, FANhyb_icon00013174_a.1.g00001.1, FANhyb_icon00014362_a.1.g00001.1, FANhyb_icon00015235_a.1.g00001.1, FANhyb_icon00015318_a.1.g00001.1, FANhyb_icon00016559_a.1.g00001.1,
FANhyb_icon00016870_a.1.g00001.1, FANhyb_icon00016872_a.1.g00001.1, FANhyb_icon00016877_a.1.g00001.1, FANhyb_icon00017294_a.1.g00001.1, FANhyb_icon00019200_a.1.g00001.1, FANhyb_icon00019337_a.1.g00001.1, FANhyb_icon00019894_a.1.g00001.1, FANhyb_icon00020393_a.1.g00001.1, FANhyb_icon00021548_a.1.g00001.1, FANhyb_icon00023651_a.1.g00001.1, FANhyb_icon00024954_a.1.g00001.1, FANhyb_icon00029549_a.1.g00001.1, FANhyb_icon00030038_a.1.g00001.1, FANhyb_icon00030972_a.1.g00001.1, FANhyb_icon00031176_a.1.g00001.1, FANhyb_icon00033575_a.1.g00001.1, FANhyb_icon00034378_a.1.g00001.1, FANhyb_icon00035642_a.1.g00001.1, FANhyb_icon00040143_a.1.g00001.1, FANhyb_icon00041025_a.1.g00001.1, FANhyb_icon00052482_a.1.g00001.1, FANhyb_icon00053861_a.1.g00001.1, FANhyb_icon00056308_a.1.g00001.1, FANhyb_icon00060326_a.1.g00001.1, FANhyb_icon13814679_s.1.g00001.1,
FANhyb_icon14480219_s.1.g00001.1, FANhyb_icon15754926_o.1.g00001.1, FANhyb_icon16002955_s.1.g00001.1, FANhyb_icon17080836_o.1.g00001.1, FANhyb_icon17479892_o.1.g00001.1, FANhyb_icon17590853_o.1.g00001.1, FANhyb_icon17703485_o.1.g00001.1, FANhyb_icon17705423_s.1.g00001.1, FANhyb_icon17733817_s.1.g00001.1, FANhyb_icon18020269_o.1.g00001.1, FANhyb_icon18083615_o.1.g00002.1, FANhyb_icon18213531_s.1.g00001.1, FANhyb_icon18814573_s.1.g00001.1, FANhyb_icon19163275_s.1.g00001.1, FANhyb_icon19322607_o.1.g00001.1, FANhyb_icon19401691_s.1.g00001.1, FANhyb_icon19951051_s.1.g00001.1, FANhyb_icon20014751_s.1.g00001.1, FANhyb_icon20103055_s.1.g00001.1, FANhyb_icon20364541_s.1.g00001.1, FANhyb_icon20513303_s.1.g00001.1, FANhyb_icon20583262_s.1.g00001.1, FANhyb_icon20688392_s.1.g00001.1, FANhyb_iscf00248236_s.1.g00001.1, FANhyb_rscf00000001.1.g00009.1,
FANhyb_rscf00000001.1.g00020.1, FANhyb_rscf00000011.1.g00003.1, FANhyb_rscf00000013.1.g00003.1, FANhyb_rscf00000016.1.g00029.1, FANhyb_rscf00000030.1.g00004.1, FANhyb_rscf00000040.1.g00013.1, FANhyb_rscf00000048.1.g00020.1, FANhyb_rscf00000055.1.g00010.1, FANhyb_rscf00000057.1.g00017.1, FANhyb_rscf00000059.1.g00014.1, FANhyb_rscf00000067.1.g00018.1, FANhyb_rscf00000096.1.g00001.1, FANhyb_rscf00000109.1.g00007.1, FANhyb_rscf00000120.1.g00003.1, FANhyb_rscf00000126.1.g00011.1, FANhyb_rscf00000126.1.g00016.1, FANhyb_rscf00000126.1.g00017.1, FANhyb_rscf00000136.1.g00007.1, FANhyb_rscf00000141.1.g00016.1, FANhyb_rscf00000149.1.g00019.1, FANhyb_rscf00000173.1.g00008.1, FANhyb_rscf00000178.1.g00013.1, FANhyb_rscf00000186.1.g00011.1, FANhyb_rscf00000246.1.g00005.1, FANhyb_rscf00000259.1.g00004.1,
FANhyb_rscf00000265.1.g00002.1, FANhyb_rscf00000277.1.g00011.1, FANhyb_rscf00000285.1.g00002.1, FANhyb_rscf00000285.1.g00003.1, FANhyb_rscf00000310.1.g00012.1, FANhyb_rscf00000310.1.g00013.1, FANhyb_rscf00000338.1.g00008.1, FANhyb_rscf00000386.1.g00013.1, FANhyb_rscf00000406.1.g00003.1, FANhyb_rscf00000451.1.g00002.1, FANhyb_rscf00000506.1.g00008.1, FANhyb_rscf00000506.1.g00009.1, FANhyb_rscf00000515.1.g00006.1, FANhyb_rscf00000517.1.g00002.1, FANhyb_rscf00000517.1.g00003.1, FANhyb_rscf00000630.1.g00002.1, FANhyb_rscf00000631.1.g00003.1, FANhyb_rscf00000660.1.g00003.1, FANhyb_rscf00000688.1.g00005.1, FANhyb_rscf00000743.1.g00003.1, FANhyb_rscf00000794.1.g00006.1, FANhyb_rscf00000806.1.g00009.1, FANhyb_rscf00000814.1.g00003.1, FANhyb_rscf00000834.1.g00006.1, FANhyb_rscf00000926.1.g00003.1,
FANhyb_rscf00000926.1.g00004.1, FANhyb_rscf00000956.1.g00005.1, FANhyb_rscf00000975.1.g00005.1, FANhyb_rscf00001031.1.g00001.1, FANhyb_rscf00001041.1.g00003.1, FANhyb_rscf00001070.1.g00003.1, FANhyb_rscf00001092.1.g00001.1, FANhyb_rscf00001132.1.g00004.1, FANhyb_rscf00001186.1.g00003.1, FANhyb_rscf00001220.1.g00001.1, FANhyb_rscf00001319.1.g00003.1, FANhyb_rscf00001340.1.g00001.1, FANhyb_rscf00001397.1.g00002.1, FANhyb_rscf00001446.1.g00004.1, FANhyb_rscf00001460.1.g00003.1, FANhyb_rscf00001615.1.g00003.1, FANhyb_rscf00001773.1.g00004.1, FANhyb_rscf00001788.1.g00001.1, FANhyb_rscf00002047.1.g00002.1, FANhyb_rscf00002051.1.g00002.1, FANhyb_rscf00002059.1.g00001.1, FANhyb_rscf00002109.1.g00002.1, FANhyb_rscf00002178.1.g00002.1, FANhyb_rscf00002235.1.g00001.1, FANhyb_rscf00002286.1.g00002.1,
FANhyb_rscf00002375.1.g00001.1, FANhyb_rscf00002442.1.g00001.1, FANhyb_rscf00002449.1.g00001.1, FANhyb_rscf00002637.1.g00003.1, FANhyb_rscf00002683.1.g00001.1, FANhyb_rscf00003040.1.g00001.1, FANhyb_rscf00003221.1.g00001.1, FANhyb_rscf00003376.1.g00001.1, FANhyb_rscf00003553.1.g00001.1, FANhyb_rscf00003653.1.g00001.1, FANhyb_rscf00004259.1.g00001.1, FANhyb_rscf00004520.1.g00001.1, FANhyb_rscf00004604.1.g00001.1, FANhyb_rscf00004674.1.g00001.1, FANhyb_rscf00004698.1.g00001.1, FANhyb_rscf00005194.1.g00001.1, FANhyb_rscf00005394.1.g00001.1, FANhyb_rscf00005407.1.g00002.1, FANhyb_rscf00005692.1.g00001.1, FANhyb_rscf00005834.1.g00001.1, FANhyb_rscf00005861.1.g00001.1, FANhyb_rscf00005943.1.g00001.1, FANhyb_rscf00006102.1.g00001.1, FANhyb_rscf00006616.1.g00001.1, FANhyb_rscf00006728.1.g00001.1
